# Monobactam biosynthesis - Saccharopolyspora sp. ASAGF58
KEGG pathway sacg00261
Organism: Saccharopolyspora sp. ASAGF58 (Prokaryotes > Bacteria > Actinomycetota > Saccharopolyspora)
The steps and any description are KEGG's general ones. This genome's genes are matched to them by orthology.
Class: Metabolism > Biosynthesis of other secondary metabolites

[Reactions]
L-4-Hydroxyphenylglycine + L-Arginine + L-Serine => Nocardicin G. 5 ATP + 3 L-4-Hydroxyphenylglycine + L-Arginine + L-Serine + H2O <=> 5 AMP + 5 Diphosphate + Nocardicin G + L-4-Hydroxyphenylglycyl-L-arginine (R10880). Catalysed by MbtH protein: FDZ84_18115, FDZ84_24940.
L-Aspartate => 4-Phospho-L-aspartate. ATP + L-Aspartate <=> ADP + 4-Phospho-L-aspartate (R00480, EC 2.7.2.4). Catalysed by aspartate kinase: FDZ84_06745, FDZ84_13315.
Sulfate => Adenylyl sulfate. ATP + Sulfate <=> Diphosphate + Adenylyl sulfate (R00529, EC 2.7.7.4). Catalysed by sulfate adenylyltransferase subunit 1: FDZ84_19295; sulfate adenylyltransferase subunit 2: FDZ84_19300.
Pyruvate + L-Aspartate 4-semialdehyde => (2S,4S)-4-Hydroxy-2,3,4,5-tetrahydrodipicolinate. L-Aspartate 4-semialdehyde + Pyruvate <=> (2S,4S)-4-Hydroxy-2,3,4,5-tetrahydrodipicolinate + H2O (R10147, EC 4.3.3.7). Catalysed by 4-hydroxy-tetrahydrodipicolinate synthase: dapA (FDZ84_04500), dapA (FDZ84_14250), FDZ84_28430, FDZ84_28505, FDZ84_34930.
(2S,4S)-4-Hydroxy-2,3,4,5-tetrahydrodipicolinate => 2,3,4,5-Tetrahydrodipicolinate. 2,3,4,5-Tetrahydrodipicolinate + NAD+ + H2O <=> (2S,4S)-4-Hydroxy-2,3,4,5-tetrahydrodipicolinate + NADH + H+ (R04198, EC 1.17.1.8). Catalysed by 4-hydroxy-tetrahydrodipicolinate reductase: FDZ84_04555.
(2S,4S)-4-Hydroxy-2,3,4,5-tetrahydrodipicolinate => 2,3,4,5-Tetrahydrodipicolinate. 2,3,4,5-Tetrahydrodipicolinate + NADP+ + H2O <=> (2S,4S)-4-Hydroxy-2,3,4,5-tetrahydrodipicolinate + NADPH + H+ (R04199, EC 1.17.1.8). Catalysed by 4-hydroxy-tetrahydrodipicolinate reductase: FDZ84_04555.

[Other genes on the map]
FDZ84_13320: aspartate-semialdehyde dehydrogenase [K00133; EC 1.2.1.11]
